Protein modification > phosphorylation > TKL protein kinase superfamily > RLCK-VII receptor-like protein kinase families > receptor-like protein kinase (RLCK-VIIa)
Coffea canephora, MapMan bin assignment (PLAZA 5.0)

Identifier: 18.4.1.37.1
Parent bin: Protein modification > phosphorylation > TKL protein kinase superfamily > RLCK-VII receptor-like protein kinase families

Genes assigned to this bin (34):
Cc00_g01180, Cc01_g00220, Cc01_g06680, Cc01_g11900, Cc01_g12920, Cc01_g12930, Cc01_g17130, Cc02_g07800, Cc02_g11090, Cc02_g25510, Cc02_g32030, Cc03_g02200, Cc04_g01240, Cc04_g13770, Cc05_g13540, Cc06_g00070, Cc06_g02590, Cc06_g03480, Cc06_g08130, Cc06_g12210, Cc06_g23860, Cc07_g01070, Cc07_g03200, Cc07_g11760, Cc08_g01510,
Cc09_g01910, Cc09_g02310, Cc09_g03250, Cc09_g10790, Cc10_g00530, Cc10_g00540, Cc11_g13350, Cc11_g13480, Cc11_g17380
